Organism: Buchnera aphidicola (Brachycaudus cardui). Proteins placed by automatic annotation (unreviewed entries).

Sub-pathway: S-methyl-5-thio-alpha-D-ribose 1-phosphate from S-methyl-5'-thioadenosine (hydrolase route)
Step 1 of 2: adenosylhomocysteine nucleosidase (EC 3.2.2.9); methylthioadenosine nucleosidase (EC 3.2.2.16). Genes: mtnN (D9V67_01075, A0A4D6Y194)
  S-methyl-5'-thioadenosine + H2O = 5-(methylsulfanyl)-D-ribose + adenine [RHEA:13617]
  5'-deoxyadenosine + H2O = 5-deoxy-D-ribose + adenine [RHEA:29859]
  S-adenosyl-L-homocysteine + H2O = S-(5-deoxy-D-ribos-5-yl)-L-homocysteine + adenine [RHEA:17805]

Pathway: L-methionine biosynthesis via salvage pathway (amino-acid biosynthesis) in Buchnera aphidicola (Brachycaudus cardui).
